A KEGG organism pathway
Organism: Rubrobacter xylanophilus (Prokaryotes > Bacteria > Actinomycetota > Rubrobacter)
Projected from a reference pathway through KEGG orthologs, so not all of it need apply to this organism.

Reaction sequence 1
(1) Pyruvate + Thiamin diphosphate => 2-(alpha-Hydroxyethyl)thiamine diphosphate. Pyruvate + Thiamin diphosphate <=> 2-(alpha-Hydroxyethyl)thiamine diphosphate + CO2 (R00014, EC 1.2.4.1). Catalysed by pyruvate dehydrogenase E1 component subunit alpha: Rxyl_2325; pyruvate dehydrogenase E1 component subunit beta: Rxyl_2324.
(2) 2-(alpha-Hydroxyethyl)thiamine diphosphate + Enzyme N6-(lipoyl)lysine <=> [Dihydrolipoyllysine-residue acetyltransferase] S-acetyldihydrolipoyllysine + Thiamin diphosphate (R03270, EC 1.2.4.1). Catalysed by pyruvate dehydrogenase E1 component subunit alpha: Rxyl_2325; pyruvate dehydrogenase E1 component subunit beta: Rxyl_2324.
(3) [Dihydrolipoyllysine-residue acetyltransferase] S-acetyldihydrolipoyllysine <=> Acetyl-CoA + Enzyme N6-(dihydrolipoyl)lysine. Acetyl-CoA + Enzyme N6-(dihydrolipoyl)lysine <=> CoA + [Dihydrolipoyllysine-residue acetyltransferase] S-acetyldihydrolipoyllysine (R02569, EC 2.3.1.12). Catalysed by pyruvate dehydrogenase E2 component (dihydrolipoyllysine-residue acetyltransferase): Rxyl_0350, Rxyl_2405.
- Alternative to steps 1-3: Pyruvate => Acetyl-CoA. Pyruvate + CoA + NAD+ <=> Acetyl-CoA + CO2 + NADH + H+ (R00209, EC 1.2.1.104). Catalysed by pyruvate dehydrogenase E1 component subunit alpha: Rxyl_2325; pyruvate dehydrogenase E1 component subunit beta: Rxyl_2324; dihydrolipoyl dehydrogenase: Rxyl_2549; pyruvate dehydrogenase E2 component (dihydrolipoyllysine-residue acetyltransferase): Rxyl_0350, Rxyl_2405. Alternatively: 2 Reduced ferredoxin + Acetyl-CoA + CO2 + 2 H+ <=> 2 Oxidized ferredoxin + Pyruvate + CoA (R01196, EC 1.2.7.1). Catalysed by pyruvate ferredoxin oxidoreductase alpha subunit: Rxyl_0920; pyruvate ferredoxin oxidoreductase beta subunit: Rxyl_0921; pyruvate ferredoxin oxidoreductase delta subunit: Rxyl_0919.
(4) Enzyme N6-(dihydrolipoyl)lysine <=> Enzyme N6-(lipoyl)lysine. Enzyme N6-(dihydrolipoyl)lysine + NAD+ <=> Enzyme N6-(lipoyl)lysine + NADH + H+ (R07618, EC 1.8.1.4). Catalysed by dihydrolipoyl dehydrogenase: Rxyl_2549.

Reaction sequence 2
(1) Oxaloacetate + Acetyl-CoA <=> Citrate. Citrate + CoA <=> Acetyl-CoA + H2O + Oxaloacetate (R00351, EC 2.3.3.1, 2.3.3.5). Catalysed by citrate synthase: Rxyl_1676, Rxyl_2556, Rxyl_2557; 2-methylcitrate synthase: Rxyl_2401.
(2) Citrate <=> Isocitrate. Citrate <=> cis-Aconitate + H2O (R01325, EC 4.2.1.3). Catalysed by aconitate hydratase A / 2-methylisocitrate dehydratase: Rxyl_0618, Rxyl_2824. Then: Isocitrate <=> cis-Aconitate + H2O (R01900, EC 4.2.1.3). Catalysed by aconitate hydratase A / 2-methylisocitrate dehydratase: Rxyl_0618, Rxyl_2824. Alternatively: Citrate <=> Isocitrate (R01324, EC 4.2.1.3). Catalysed by aconitate hydratase A / 2-methylisocitrate dehydratase: Rxyl_0618, Rxyl_2824.
(3) Isocitrate <=> 2-Oxoglutarate. Isocitrate + NAD+ <=> 2-Oxoglutarate + CO2 + NADH + H+ (R00709, EC 1.1.1.41). Catalysed by isocitrate dehydrogenase (NAD+): Rxyl_1297, Rxyl_2072.

Reaction sequence 3
(1) Acetyl-CoA + Oxaloacetate <=> Citrate. Reaction R00351 (Rxyl_1676, Rxyl_2556, Rxyl_2557, Rxyl_2401), as in step 1 of reaction sequence 2.
(2) Citrate <=> Isocitrate. Reaction R01325 (Rxyl_0618, Rxyl_2824), as in step 2 of reaction sequence 2. Then: Reaction R01900 (Rxyl_0618, Rxyl_2824), as in step 2 of reaction sequence 2. Alternatively: Reaction R01324 (Rxyl_0618, Rxyl_2824), as in step 2 of reaction sequence 2.
(3) Isocitrate <=> 2-Oxoglutarate. Reaction R00709 (Rxyl_1297, Rxyl_2072), as in step 3 of reaction sequence 2.
(4) 2-Oxoglutarate + Enzyme N6-(lipoyl)lysine => [Dihydrolipoyllysine-residue succinyltransferase] S-succinyldihydrolipoyllysine. 2-Oxoglutarate + Thiamin diphosphate <=> 3-Carboxy-1-hydroxypropyl-ThPP + CO2 (R00621, EC 1.2.4.2). Catalysed by 2-oxoglutarate dehydrogenase E1 component: Rxyl_2535. Then: 3-Carboxy-1-hydroxypropyl-ThPP + Enzyme N6-(lipoyl)lysine <=> [Dihydrolipoyllysine-residue succinyltransferase] S-succinyldihydrolipoyllysine + Thiamin diphosphate (R03316, EC 1.2.4.2). Catalysed by 2-oxoglutarate dehydrogenase E1 component: Rxyl_2535. Alternatively: 2-Oxoglutarate + Enzyme N6-(lipoyl)lysine <=> [Dihydrolipoyllysine-residue succinyltransferase] S-succinyldihydrolipoyllysine + CO2 (R01700, EC 1.2.4.2). Catalysed by 2-oxoglutarate dehydrogenase E1 component: Rxyl_2535.
(5) [Dihydrolipoyllysine-residue succinyltransferase] S-succinyldihydrolipoyllysine <=> Succinyl-CoA + Enzyme N6-(dihydrolipoyl)lysine. Succinyl-CoA + Enzyme N6-(dihydrolipoyl)lysine <=> CoA + [Dihydrolipoyllysine-residue succinyltransferase] S-succinyldihydrolipoyllysine (R02570, EC 2.3.1.61). Catalysed by 2-oxoglutarate dehydrogenase E2 component (dihydrolipoamide succinyltransferase): Rxyl_2534.
(6) Enzyme N6-(dihydrolipoyl)lysine <=> Enzyme N6-(lipoyl)lysine. Reaction R07618 (Rxyl_2549), as in step 4 of reaction sequence 1.
(7) Succinyl-CoA <=> Succinate. ATP + Succinate + CoA <=> ADP + Orthophosphate + Succinyl-CoA (R00405, EC 6.2.1.5). Catalysed by succinyl-CoA synthetase alpha subunit: Rxyl_1275; succinyl-CoA synthetase beta subunit: Rxyl_1276.
(8) Succinate <=> Fumarate. Quinone + Succinate <=> Hydroquinone + Fumarate (R02164, EC 1.3.5.1). Catalysed by succinate dehydrogenase flavoprotein subunit: Rxyl_0011; succinate dehydrogenase iron-sulfur subunit: Rxyl_0012.
(9) Fumarate <=> (S)-Malate. (S)-Malate <=> Fumarate + H2O (R01082, EC 4.2.1.2). Catalysed by fumarate hydratase subunit alpha: Rxyl_2748; fumarate hydratase subunit beta: Rxyl_2749; fumarate hydratase, class II: Rxyl_2866.
(10) (S)-Malate <=> Oxaloacetate. (S)-Malate + NAD+ <=> Oxaloacetate + NADH + H+ (R00342, EC 1.1.1.37). Catalysed by malate dehydrogenase: Rxyl_1290.

Further reactions
- Oxaloacetate => Phosphoenolpyruvate. ATP + Oxaloacetate <=> ADP + Phosphoenolpyruvate + CO2 (R00341, EC 4.1.1.49). Catalysed by phosphoenolpyruvate carboxykinase (ATP): Rxyl_0680.
- Pyruvate => Oxaloacetate. ATP + Pyruvate + HCO3- <=> ADP + Orthophosphate + Oxaloacetate (R00344, EC 6.4.1.1). Catalysed by pyruvate carboxylase: Rxyl_2041.

Compounds on the reference map, across all species
Pyruvate; Acetyl-CoA; 2-Oxoglutarate; Oxaloacetate; Succinate; Thiamin diphosphate; Phosphoenolpyruvate; Succinyl-CoA; Fumarate; (S)-Malate; Citrate; Isocitrate; cis-Aconitate; 2-(alpha-Hydroxyethyl)thiamine diphosphate; Oxalosuccinate; 3-Carboxy-1-hydroxypropyl-ThPP; Enzyme N6-(lipoyl)lysine; Enzyme N6-(dihydrolipoyl)lysine; [Dihydrolipoyllysine-residue succinyltransferase] S-succinyldihydrolipoyllysine; [Dihydrolipoyllysine-residue acetyltransferase] S-acetyldihydrolipoyllysine

Name of this pathway: Citrate cycle (TCA cycle) - Rubrobacter xylanophilus
KEGG pathway rxy00020
Class: Metabolism > Carbohydrate metabolism

The citrate cycle (TCA cycle, Krebs cycle) is an important aerobic pathway for the final steps of the oxidation of carbohydrates and fatty acids. The cycle starts with acetyl-CoA, the activated form of acetate, derived from glycolysis and pyruvate oxidation for carbohydrates and from beta oxidation of fatty acids. The two-carbon acetyl group in acetyl-CoA is transferred to the four-carbon compound of oxaloacetate to form the six-carbon compound of citrate. In a series of reactions two carbons in citrate are oxidized to CO2 and the reaction pathway supplies NADH for use in the oxidative phosphorylation and other metabolic processes. The pathway also supplies important precursor metabolites including 2-oxoglutarate. At the end of the cycle the remaining four-carbon part is transformed back to oxaloacetate. According to the genome sequence data, many organisms seem to lack genes for the full cycle, but contain genes for specific segments.

Modules complete in this genome
- Citrate cycle, first carbon oxidation, oxaloacetate => 2-oxoglutarate (M00010)
- Gluconeogenesis, oxaloacetate => fructose-6P (M00003)
- Pyruvate oxidation, pyruvate => acetyl-CoA (M00307)

Related pathways
- Glycolysis / Gluconeogenesis; Ascorbate and aldarate metabolism; Fatty acid biosynthesis; Fatty acid degradation; Oxidative phosphorylation; Arginine biosynthesis; Alanine, aspartate and glutamate metabolism; Valine, leucine and isoleucine degradation; Tyrosine metabolism; D-Amino acid metabolism; Glyoxylate and dicarboxylate metabolism
